AGORA2 Acinetobacter baumannii LAC 4: Pyrimidine synthesis
Organism: Acinetobacter baumannii LAC 4
9 reactions and 17 genes.

1. Carbamoyl-Phosphate Synthase (Glutamine-Hydrolysing) (CBPS), EC 6.3.5.5
   2 ATP + L-glutamine + H2O + Bicarbonate -> 2 ADP + Carbamoyl phosphate + L-glutamate + 2 H+ + phosphate  (cytosol)
   Genes: RR41_RS04155 and RR41_RS04160

2. aspartate carbamoyltransferase (ASPCT), EC 2.1.3.2
   L-aspartate + Carbamoyl phosphate -> N-Carbamoyl-L-aspartate + H+ + phosphate  (cytosol)
   Genes: RR41_RS10085

3. Dihydroorotase (DHORTS), EC 3.5.2.3
   (S)-dihydroorotate + H2O <-> N-Carbamoyl-L-aspartate + H+  (cytosol)
   Genes: RR41_RS10090 or RR41_RS09355

4. CTP Synthase (Glutamine) (CTPS2), EC 6.3.4.2
   ATP + L-glutamine + H2O + UTP -> ADP + CTP + L-glutamate + 2 H+ + phosphate  (cytosol)
   Genes: RR41_RS13840

5. dihydoorotic acid dehydrogenase (quinone8) (DHORD2), EC 1.3.5.2
   (S)-dihydroorotate + Ubiquinone-8 -> Orotate + Ubiquinol-8  (cytosol)
   Genes: RR41_RS06340

6. Orotidine-5-phosphate pyrophosphate phosphoribosyltransferase (OROTPT), EC 2.4.2.10
   Orotate + 5-Phospho-alpha-D-ribose 1-diphosphate -> Orotidine 5-phosphate + Diphosphate  (cytosol)
   Genes: RR41_RS00800

7. Orotidine-5-Phosphate Decarboxylase (OMPDC), EC 4.1.1.23
   H+ + Orotidine 5-phosphate -> CO2 + UMP  (cytosol)
   Genes: RR41_RS12150

8. dihydroorotic acid (menaquinone-8) (DHORD5), EC 1.3.5.2
   (S)-dihydroorotate + Menaquinone 8 -> Menaquinol 8 + Orotate  (cytosol)
   Genes: RR41_RS06340

9. yUMP synthetase (YUMPS), EC 4.2.1.70
   alpha-D-Ribose 5-phosphate + uracil <-> H2O + Pseudouridine 5-phosphate  (cytosol)
   Genes: ((RR41_RS05115 or RR41_RS16860) and RR41_RS01740) or (RR41_RS16980 and RR41_RS15070 and unknown gene and (RR41_RS05195 or RR41_RS18405) and RR41_RS15215 and unknown gene)

Genes: RR41_RS10085, RR41_RS04155, RR41_RS04160, RR41_RS13840, RR41_RS06340, RR41_RS10090, RR41_RS09355, RR41_RS12150, RR41_RS00800, RR41_RS05115, RR41_RS16860, RR41_RS01740, RR41_RS16980, RR41_RS15070, RR41_RS05195, RR41_RS18405, RR41_RS15215